EMBL GEMs Hyalangium minutum DSM 14724: Exchange and demand reactions
Organism: Hyalangium minutum DSM 14724
186 reactions.

Boundary reactions, extracellular space, both ways: D-Glucose; H2O; 2',3'-Cyclic AMP; 2',3'-Cyclic CMP; 2',3'-Cyclic GMP; 2',3'-Cyclic UMP; 2-Dehydro-D-gluconate; H+; 2-Oxobutanoate; 2-Phosphoglycolate; L-Leucine; 3'-AMP; 3'-cmp; 3'-GMP; 3-Methylbutanoic acid; 3'-UMP; 4-Hydroxybenzaldehyde; 4-Hydroxybenzoate; L-Alanine; Chloride; 5-Methylthio-D-ribose; Dextrin; Starch; L-Arabinose; L Arabinitol; Acetoacetate; Acetaldehyde; Acetate; Choline; N-Acetylneuraminate; Phosphate; Inosine; Ammonium; 2-Oxoglutarate; L-Malate; D-Alanine; Glycine; L-Threonine; L-Arginine; AMP; Cys-Gly; Maltose; D Arabinose; Fe3+; L-Lysine; L-Aspartate; Arsenite; Arsenate; Potassium; L-Proline; Cellobiose; Methanol; R R 2 3 Butanediol; Butanesulfonate; Butyrate (n-C4:0); Benzaldehyde; Benzoate; Calcium; Choline sulfate; Citrate; Magnesium; Mn2+; Co2+; Zinc; Succinate; Formate; Oxalate; CMP; CO2; Coenzyme A; L-Carnitine; Cytosine; Cu2+; Cu+; O2; L-Glutamate; Cytidine; Diacetyl; Deoxyadenosine; DAMP; Decanoate (n-C10:0); DCMP; 2-Dehydro-3-deoxy-D-gluconate; DGMP; Deoxyguanosine; D-Serine; DTMP; Phosphoethanolamine KDO(2)-lipid (A); D-Galacturonate; Ethanolamine; Ethanesulfonate; Ethanol; H2; Fe2+; Enterochelin; D-Fructose; Fumarate; D-Galactose; Galactomannan(n=4 repeat units mannose, alpha-1,4 man); Galactomannan (n=600 repeat units mannose, alpha-1,4 man); Galactomannan(n=6 repeat units mannose, alpha-1,4 man); Galactitol; Reduced glutathione; D-Gluconate; D-Glucuronate; Beta-1,3/1,4-glucan (Barley, n=6, Glc beta1->3,4 Glc); Beta-1,3/1,4-glucan (Barley, n=4, Glc beta1->3,4 Glc); Glycerol 3-phosphate; Glycine betaine; Glycerol; 4-Amino-4-deoxy-L-arabinose modified core oligosaccharide lipid A (G. metallireducens, variant 2); GMP; Guanosine; Guanine; Hydrogen sulfide; 3-hydroxycinnamic acid; Protoheme; Hexanesulfonate; L-Histidine; 4-Hydroxyphenylacetate; 3-(3-hydroxy-phenyl)propionate; Hypoxanthine; Taurine; Isobutyrate; L-Isoleucine; IMP; Myo-Inositol; Isethionic acid; KDO(2)-lipid IV(A); Lactose; L-Cysteate; Laminaribiose; Laminarin (n=30 repeat units, beta -1,3 glc); Maltoheptaose; Molybdate; Undecaprenyl-diphospho-N-acetylmuramoyl-(N-acetylglucosamine)-L-ala-D-glu-meso-2,6-diaminopimeloyl-D-ala-D-ala; Methanesulfonate; Nitrous oxide; NMN; Nitrite; UMP; N Ribosylnicotinamide C11H15N2O5; Nitrate; Nitric oxide; Uridine; Undecaprenyl diphosphate galactose-rhamnose-mannose-abequose-acetyl; Octanoate (n-C8:0); Phenylacetic acid; Phthiocerol dimycocerosate A (Mtb); Propionate (n-C3:0).

Boundary reactions, extracellular space, both ways: Phenylpropanoate; Putrescine; Pyridoxine; Pyruvate; Sulfate; L-Valine; Raffinose; Ribitol; Spermidine; D-Ribose; Salmochelin-S4-Fe-III; Salmochelin-S4; D-Sorbitol; Shikimate; Sulfite; Sulfur; Sucrose; Sulfoacetate; D-tartrate; Trimethylamine; Trimethylamine N-oxide; Toluene; Trehalose; Thiosulfate; Xanthosine 5'-phosphate; Xanthosine; Xylotriose; D-Xylose; Xylobiose.

Boundary reactions, cytosol, leaves the system: P-Cresol; 4-Hydroxy-benzyl alcohol; 5'-deoxyribose; Bis-molybdopterin guanine dinucleotide; Heme O; Lipoate (protein bound); Siroheme.